Organism: Olleya aquimaris. Proteins placed by automatic annotation (unreviewed entries).

Sub-pathway: 2-amino-4-hydroxy-6-hydroxymethyl-7,8-dihydropteridine diphosphate from 7,8-dihydroneopterin triphosphate
Step 3 of 4: dihydroneopterin aldolase (EC 4.1.2.25). Genes: LY08_00135 (A0A327RNJ0)
  7,8-dihydroneopterin = 6-hydroxymethyl-7,8-dihydropterin + glycolaldehyde [RHEA:10540]

Sub-pathway: 7,8-dihydrofolate from 2-amino-4-hydroxy-6-hydroxymethyl-7,8-dihydropteridine diphosphate and 4-aminobenzoate
Step 1 of 2: dihydropteroate synthase (EC 2.5.1.15). Genes: LY08_02173 (A0A327R983)
  (7,8-dihydropterin-6-yl)methyl diphosphate + 4-aminobenzoate = 7,8-dihydropteroate + diphosphate [RHEA:19949]

Not placed at a step:
Other members. Genes: LY08_01844 (A0A327RFG1), LY08_01504 (A0A327RI40)

Pathway: tetrahydrofolate biosynthesis (cofactor biosynthesis) in Olleya aquimaris.
